# AT2G24560
Organism: Arabidopsis thaliana

Receptors in cell-cell communication lists:
1. RLP43 (Receptor-like protein 43): listed by PlantPhoneDB; from STRING